Organism: Plasmodium falciparum

Inferred computationally, by protein orthology, from the curated human pathway; names of forms and residue numbers follow that pathway's proteins.

Steps, following the curated links (steps without a link are placed after those that make their inputs):

Step 1. TNFAIP3 (A20) deubiquitinates K63polyUb-RIPK1
Reaction: TNFAIP3:K63polyUb-RIPK1 + H2O → TNFAIP3:RIPK1 + K63polyUb
Takes place in: cytosol
Catalyst: TNFAIP3:K63polyUb-RIPK1, K63-linked deubiquitinase activity (active unit: TNFAIP3 (PF3D7_1408700))
Where:
  TNFAIP3:K63polyUb-RIPK1 = complex of TNFAIP3 (PF3D7_1408700), Homologues of K63polyUb-RIPK1
  Homologues of K63polyUb-RIPK1 = any of K63polyUb-RIPK1 (PF3D7_0623800), K63polyUb-RIPK1 (PF3D7_1349300), K63polyUb-RIPK1 (pTKL)
  K63polyUb-RIPK1 (PF3D7_0623800): with ubiquitinylated lysine at 377
  K63polyUb-RIPK1 (PF3D7_1349300): with ubiquitinylated lysine at 377
  K63polyUb-RIPK1 (pTKL): with ubiquitinylated lysine at 377
  TNFAIP3:RIPK1 = complex of TNFAIP3 (PF3D7_1408700), Homologues of RIPK1
  Homologues of RIPK1 = any of RIPK1 (PF3D7_0623800), RIPK1 (PF3D7_1349300), RIPK1 (pTKL)
PMID: 15258597
Next: step 2

Step 2. TNFAIP3 (A20) ubiquitinates RIPK1
Reaction: K48polyUb + TNFAIP3:RIPK1 → TNFAIP3:K48polyUb-RIPK1
Takes place in: cytosol
Catalyst: TNFAIP3:RIPK1, ubiquitin protein ligase activity (EC 2.3.2.-)
Where:
  TNFAIP3:K48polyUb-RIPK1 = complex of TNFAIP3 (PF3D7_1408700), Homologues of K48polyUb-RIPK1
  Homologues of K48polyUb-RIPK1 = any of K48polyUb-RIPK1 (PF3D7_0623800), K48polyUb-RIPK1 (PF3D7_1349300), K48polyUb-RIPK1 (pTKL)
  K48polyUb-RIPK1 (PF3D7_0623800): with ubiquitinylated lysine
  K48polyUb-RIPK1 (PF3D7_1349300): with ubiquitinylated lysine
  K48polyUb-RIPK1 (pTKL): with ubiquitinylated lysine
PMID: 15258597

Step 3. OTUD7A hydrolyses K11diUb
Reaction: K11-Ub → 2 ubiquitin
Takes place in: cytosol
Catalyst: OTUD7A (PF3D7_1408700), cysteine-type deubiquitinase activity (EC 3.4.19.12)
Where:
  K11-Ub = any of Homologues of Ub-11-RPS27A(1-76), Homologues of Ub-87-UBB(77-152), Homologues of Ub-163-UBB(153-228), Homologues of Ub-11-UBC(1-76), Homologues of Ub-87-UBC(77-152), Homologues of Ub-163-UBC(153-228), Homologues of Ub-239-UBC(229-304), Homologues of Ub-315-UBC(305-380), Homologues of Ub-391-UBC(381-456), Homologues of Ub-467-UBC(457-532), Homologues of Ub-543-UBC(533-608), Homologues of Ub-619-UBC(609-684)
  Homologues of Ub-11-RPS27A(1-76) = any of Ub-11-RPS27A(1-76) (PF3D7_1211800), Ub-11-RPS27A(1-76) homologue Q8ID50
  Ub-11-RPS27A(1-76) (PF3D7_1211800): with ubiquitinylated lysine at 11
  Ub-11-RPS27A(1-76) homologue Q8ID50: with ubiquitinylated lysine at 11
  Homologues of Ub-87-UBB(77-152) = any of Ub-87-UBB(77-152) (PF3D7_1211800), Ub-87-UBB(77-152) homologue Q8ID50
  Ub-87-UBB(77-152) (PF3D7_1211800): with ubiquitinylated lysine at 87
  Ub-87-UBB(77-152) homologue Q8ID50: with ubiquitinylated lysine at 87
  Homologues of Ub-163-UBB(153-228) = any of Ub-163-UBB(153-228) (PF3D7_1211800), Ub-163-UBB(153-228) homologue Q8ID50
  Ub-163-UBB(153-228) (PF3D7_1211800): with ubiquitinylated lysine at 163
  Ub-163-UBB(153-228) homologue Q8ID50: with ubiquitinylated lysine at 163
  Homologues of Ub-11-UBC(1-76) = any of Ub-11-RPS27A(1-76) (PF3D7_1211800), Ub-11-RPS27A(1-76) homologue Q8ID50, Ub-11-UBC(1-76) (PF3D7_1313000)
  Ub-11-UBC(1-76) (PF3D7_1313000): with ubiquitinylated lysine at 11
  Homologues of Ub-87-UBC(77-152) = any of Ub-87-UBB(77-152) (PF3D7_1211800), Ub-87-UBB(77-152) homologue Q8ID50, Ub-87-UBC(77-152) (PF3D7_1313000)
  Ub-87-UBC(77-152) (PF3D7_1313000): with ubiquitinylated lysine at 87
  Homologues of Ub-163-UBC(153-228) = any of Ub-163-UBB(153-228) (PF3D7_1211800), Ub-163-UBB(153-228) homologue Q8ID50, Ub-163-UBC(153-228) (PF3D7_1313000)
  Ub-163-UBC(153-228) (PF3D7_1313000): with ubiquitinylated lysine at 163
  Homologues of Ub-239-UBC(229-304) = any of Ub-239-UBC(229-304) (PF3D7_1211800), Ub-239-UBC(229-304) homologue Q8ID50, Ub-239-UBC(229-304) (PF3D7_1313000)
  Ub-239-UBC(229-304) (PF3D7_1211800): with ubiquitinylated lysine at 239
  Ub-239-UBC(229-304) homologue Q8ID50: with ubiquitinylated lysine at 239
  Ub-239-UBC(229-304) (PF3D7_1313000): with ubiquitinylated lysine at 239
  Homologues of Ub-315-UBC(305-380) = any of Ub-315-UBC(305-380) (PF3D7_1211800), Ub-315-UBC(305-380) homologue Q8ID50, Ub-315-UBC(305-380) (PF3D7_1313000)
  Ub-315-UBC(305-380) (PF3D7_1211800): with ubiquitinylated lysine at 315
  Ub-315-UBC(305-380) homologue Q8ID50: with ubiquitinylated lysine at 315
  Ub-315-UBC(305-380) (PF3D7_1313000): with ubiquitinylated lysine at 315
  Homologues of Ub-391-UBC(381-456) = any of Ub-391-UBC(381-456) (PF3D7_1211800), Ub-391-UBC(381-456) homologue Q8ID50, Ub-391-UBC(381-456) (PF3D7_1313000)
  Ub-391-UBC(381-456) (PF3D7_1211800): with ubiquitinylated lysine at 391
  Ub-391-UBC(381-456) homologue Q8ID50: with ubiquitinylated lysine at 391
  Ub-391-UBC(381-456) (PF3D7_1313000): with ubiquitinylated lysine at 391
  Homologues of Ub-467-UBC(457-532) = any of Ub-467-UBC(457-532) (PF3D7_1211800), Ub-467-UBC(457-532) homologue Q8ID50, Ub-467-UBC(457-532) (PF3D7_1313000)
  Ub-467-UBC(457-532) (PF3D7_1211800): with ubiquitinylated lysine at 467
  Ub-467-UBC(457-532) homologue Q8ID50: with ubiquitinylated lysine at 467
  Ub-467-UBC(457-532) (PF3D7_1313000): with ubiquitinylated lysine at 467
  Homologues of Ub-543-UBC(533-608) = any of Ub-543-UBC(533-608) (PF3D7_1211800), Ub-543-UBC(533-608) homologue Q8ID50, Ub-543-UBC(533-608) (PF3D7_1313000)
  Ub-543-UBC(533-608) (PF3D7_1211800): with ubiquitinylated lysine at 543
  Ub-543-UBC(533-608) homologue Q8ID50: with ubiquitinylated lysine at 543
  Ub-543-UBC(533-608) (PF3D7_1313000): with ubiquitinylated lysine at 543
  Homologues of Ub-619-UBC(609-684) = any of Ub-619-UBC(609-684) (PF3D7_1211800), Ub-619-UBC(609-684) homologue Q8ID50, Ub-619-UBC(609-684) (PF3D7_1313000)
  Ub-619-UBC(609-684) (PF3D7_1211800): with ubiquitinylated lysine at 619
  Ub-619-UBC(609-684) homologue Q8ID50: with ubiquitinylated lysine at 619
  Ub-619-UBC(609-684) (PF3D7_1313000): with ubiquitinylated lysine at 619
  ubiquitin = any of Homologues of RPS27A(1-76), Homologues of UBB(77-152), Homologues of UBB(153-228), Homologues of UBC(1-76), Homologues of UBC(77-152), Homologues of UBC(153-228), Homologues of UBC(229-304), Homologues of UBC(305-380), Homologues of UBC(381-456), Homologues of UBC(457-532), Homologues of UBC(533-608), Homologues of UBC(609-684)
  Homologues of RPS27A(1-76) = any of RPS27A(1-76) (PF3D7_1211800), RPS27A(1-76) homologue Q8ID50
  Homologues of UBB(77-152) = any of UBB(77-152) (PF3D7_1211800), UBB(77-152) homologue Q8ID50
  Homologues of UBB(153-228) = any of UBB(153-228) (PF3D7_1211800), UBB(153-228) homologue Q8ID50
  Homologues of UBC(1-76) = any of RPS27A(1-76) (PF3D7_1211800), RPS27A(1-76) homologue Q8ID50, UBC(1-76) (PF3D7_1313000)
  Homologues of UBC(77-152) = any of UBB(77-152) (PF3D7_1211800), UBB(77-152) homologue Q8ID50, UBC(77-152) (PF3D7_1313000)
  Homologues of UBC(153-228) = any of UBB(153-228) (PF3D7_1211800), UBB(153-228) homologue Q8ID50, UBC(153-228) (PF3D7_1313000)
  Homologues of UBC(229-304) = any of UBC(229-304) (PF3D7_1211800), UBC(229-304) homologue Q8ID50, UBC(229-304) (PF3D7_1313000)
  Homologues of UBC(305-380) = any of UBC(305-380) (PF3D7_1211800), UBC(305-380) homologue Q8ID50, UBC(305-380) (PF3D7_1313000)
  Homologues of UBC(381-456) = any of UBC(381-456) (PF3D7_1211800), UBC(381-456) homologue Q8ID50, UBC(381-456) (PF3D7_1313000)
  Homologues of UBC(457-532) = any of UBC(457-532) (PF3D7_1211800), UBC(457-532) homologue Q8ID50, UBC(457-532) (PF3D7_1313000)
  Homologues of UBC(533-608) = any of UBC(533-608) (PF3D7_1211800), UBC(533-608) homologue Q8ID50, UBC(533-608) (PF3D7_1313000)
  Homologues of UBC(609-684) = any of UBC(609-684) (PF3D7_1211800), UBC(609-684) homologue Q8ID50, UBC(609-684) (PF3D7_1313000)
PMID: 23827681

Genes (7): PF3D7_0623800, PF3D7_1211800, PF3D7_1313000, PF3D7_1349300, PF3D7_1408700, Q8ID50, pTKL

These steps make up the pathway: Ovarian tumor domain proteases
Reactome R-PFA-5689896

Part of: Deubiquitination

PMID: 18164316, 20622874, 15258597, 19626045, 23827681, 17961127, 18270205, 20725033, 22157957, 19211026, 18954305